FAD biosynthesis in Mycoplasma amphoriforme A39

Class: Cofactor biosynthesis. Proteins placed by automatic annotation (unreviewed entries).

Sub-pathway: FAD from FMN
Step 1 of 1: FAD synthase (EC 2.7.7.2); riboflavin kinase (EC 2.7.1.26). Genes: MAMA39_05000 (A0A292IIU4)
  FMN + ATP + H(+) = FAD + diphosphate [RHEA:17237]
  riboflavin + ATP = FMN + ADP + H(+) [RHEA:14357]
